Organism: Triticum turgidum
Source: MapMan bin assignment (PLAZA 5.0)

Genes assigned to this bin (1):
- TRITD2Bv1G240530

MapMan bin: Protein homeostasis > ubiquitin-proteasome system > ubiquitin-fold protein deconjugation > ubiquitin deconjugation > UBP deubiquitinase activities > deubiquitinase (UBP22)
Identifier: 19.2.3.1.1.7
Parent bin: Protein homeostasis > ubiquitin-proteasome system > ubiquitin-fold protein deconjugation > ubiquitin deconjugation > UBP deubiquitinase activities
